A KEGG organism pathway
Organism: Kerstersia gyiorum (Prokaryotes > Bacteria > Betaproteobacteria > Kerstersia)
Derived from the reference map by orthology, which does not show that the pathway is active here.

[Reactions]
Trinitrotoluene => 4-Hydroxylamino-2,6-dinitrotoluene. Trinitrotoluene + 2 NADPH + 2 H+ <=> 4-Hydroxylamino-2,6-dinitrotoluene + 2 NADP+ + H2O (R08014, EC 1.-.-.-). Catalysed by nitroreductase / dihydropteridine reductase: EHF36_00115.
Trinitrotoluene => 4-Hydroxylamino-2,6-dinitrotoluene. Trinitrotoluene + 2 NADH + 2 H+ <=> 4-Hydroxylamino-2,6-dinitrotoluene + 2 NAD+ + H2O (R08017, EC 1.-.-.-). Catalysed by nitroreductase / dihydropteridine reductase: EHF36_00115.
Trinitrotoluene => 2-Hydroxylamino-4,6-dinitrotoluene. Trinitrotoluene + 2 NADH + 2 H+ <=> 2-Hydroxylamino-4,6-dinitrotoluene + 2 NAD+ + H2O (R08042, EC 1.-.-.-). Catalysed by nitroreductase / dihydropteridine reductase: EHF36_00115.

This pathway is Nitrotoluene degradation - Kerstersia gyiorum.
KEGG pathway kgy00633
Class: Metabolism > Xenobiotics biodegradation and metabolism
